Organism: Ameyamaea chiangmaiensis. Proteins placed by automatic annotation (unreviewed entries).

Sub-pathway: lipid IV(A) from (3R)-3-hydroxytetradecanoyl-[acyl-carrier-protein] and UDP-N-acetyl-alpha-D-glucosamine
Step 1 of 6: acyl-[acyl-carrier-protein]--UDP-N-acetylglucosamine O-acyltransferase (EC 2.3.1.129). Genes: lpxA (HUK82_09315, A0A850PHT6)
  a (3R)-hydroxyacyl-[ACP] + UDP-N-acetyl-alpha-D-glucosamine = a UDP-3-O-[(3R)-3-hydroxyacyl]-N-acetyl-alpha-D-glucosamine + holo-[ACP] [RHEA:67812]
Step 2 of 6: UDP-3-O-acyl-N-acetylglucosamine deacetylase (EC 3.5.1.108). Genes: lpxC (HUK82_15560, A0A850PBQ0)
  a UDP-3-O-[(3R)-3-hydroxyacyl]-N-acetyl-alpha-D-glucosamine + H2O = a UDP-3-O-[(3R)-3-hydroxyacyl]-alpha-D-glucosamine + acetate [RHEA:67816]

Not placed at a step:
Other members. Genes: HUK82_15955 (A0A850PJS9), lpxK (HUK82_16830, A0A850PKC9)

Pathway: lipid IV(A) biosynthesis (glycolipid biosynthesis) in Ameyamaea chiangmaiensis.
